DNA replication in Bordetella genomosp. 13

Class: Genetic information processing. Proteins placed by automatic annotation (unreviewed entries).

Member: ribonucleoside-diphosphate reductase (EC 1.17.4.1). Genes: CAL15_20925 (A0A1W6ZGS7), CAL15_20920 (A0A1W6ZH24)
  a 2'-deoxyribonucleoside 5'-diphosphate + [thioredoxin]-disulfide + H2O = a ribonucleoside 5'-diphosphate + [thioredoxin]-dithiol [RHEA:23252]
